Retinol metabolism in Erithacus rubecula

Class: Cofactor metabolism. Proteins placed by automatic annotation (unreviewed entries).

Member: NADP-retinol dehydrogenase (EC 1.1.1.300). Genes: Rdh10 (ERIRUB_R06130, A0A7K7G825)
  all-trans-retinol + NADP(+) = all-trans-retinal + NADPH + H(+) [RHEA:25033]
